Organism: Salinibacillus xinjiangensis. Proteins placed by automatic annotation (unreviewed entries).

Sub-pathway: L-seryl-tRNA(Sec) from L-serine and tRNA(Sec)
Step 1 of 1: serine--tRNA ligase (EC 6.1.1.11). Genes: serS (GH754_16900, A0A6G1XAH1)
  tRNA(Ser) + L-serine + ATP = L-seryl-tRNA(Ser) + AMP + diphosphate + H(+) [RHEA:12292]
  tRNA(Sec) + L-serine + ATP = L-seryl-tRNA(Sec) + AMP + diphosphate + H(+) [RHEA:42580]

Sub-pathway: selenocysteinyl-tRNA(Sec) from L-seryl-tRNA(Sec) (bacterial route)
Step 1 of 1: L-seryl-tRNA(Sec) selenium transferase (EC 2.9.1.1). Genes: selA (GH754_02995, A0A6G1X2T9)
  L-seryl-tRNA(Sec) + selenophosphate + H(+) = L-selenocysteinyl-tRNA(Sec) + phosphate [RHEA:22728]

Pathway: selenocysteinyl-tRNA(Sec) biosynthesis (aminoacyl-trna biosynthesis) in Salinibacillus xinjiangensis.
